Organism: Rippkaea orientalis PCC 8801. Proteins placed by automatic annotation (unreviewed entries).

Sub-pathway: D-fructose 6-phosphate from N-acetylneuraminate
Step 3 of 5: N-acylglucosamine-6-phosphate 2-epimerase (EC 5.1.3.9). Genes: nanE (PCC8801_3845, B7K489)
  an N-acyl-D-glucosamine 6-phosphate = an N-acyl-D-mannosamine 6-phosphate [RHEA:23932]

Pathway: N-acetylneuraminate degradation (amino-sugar metabolism) in Rippkaea orientalis PCC 8801.
